FAD biosynthesis in Corynebacterium marinum DSM 44953

Class: Cofactor biosynthesis. Proteins placed by automatic annotation (unreviewed entries).

Sub-pathway: FAD from FMN
Step 1 of 1: FAD synthase (EC 2.7.7.2); riboflavin kinase (EC 2.7.1.26). Genes: ribF (B840_07600, A0A0B6TME1)
  FMN + ATP + H(+) = FAD + diphosphate [RHEA:17237]
  riboflavin + ATP = FMN + ADP + H(+) [RHEA:14357]
